A KEGG organism pathway
Organism: Cohnella herbarum (Prokaryotes > Bacteria > Bacilli > Cohnella)
Projected from a reference pathway through KEGG orthologs, so not all of it need apply to this organism.

Genes
  HH215_04805: dihydrofolate reductase [K00287; EC 1.5.1.3]
  metH (HH215_04610): methionine synthase [K00548; EC 2.1.1.13]
  thyA (HH215_04800): thymidylate synthase [K00560; EC 2.1.1.45]
  HH215_20470: serine hydroxymethyltransferase [K00600; EC 2.1.2.1]

Name of this pathway: Folate transport and metabolism - Cohnella herbarum
KEGG pathway cheb04981
Class: Organismal Systems > Digestive system
